Pathway: Quorum sensing - Aerococcus mictus
KEGG pathway amit02024
Organism: Aerococcus mictus (Prokaryotes > Bacteria > Bacilli > Aerococcus)
Derived from the reference map by orthology, which does not show that the pathway is active here.
Only part of this genome's gene assignments is listed here.
Class: Cellular Processes > Cellular community - prokaryotes

## Interactions and regulation (reference wiring, genes placed by orthology)
- Key: -> activation, -| inhibition, => induced expression, =| repressed expression, --- binding, -+- dissociation, ..> indirect effect, -/- lost interaction, ... state change.
- DBT49_0000545 [luxS] is linked to R-THMF (relation type not given)

## Genes
- DBT49_0000420: ABC transporter substrate-binding protein [K01999]
- DBT49_0000425: ABC transporter substrate-binding protein [K01999]
- secA (DBT49_0001285): preprotein translocase subunit SecA [K03070; EC 7.4.2.8]
- secA2 (DBT49_0006540): accessory Sec system translocase SecA2 [K03070; EC 7.4.2.8]
- secE (DBT49_0008350): preprotein translocase subunit SecE [K03073]
- secG (DBT49_0004300): preprotein translocase subunit SecG [K03075]
- secY2 (DBT49_0006560): preprotein translocase subunit SecY [K03076]
- secY (DBT49_0007670): preprotein translocase subunit SecY [K03076]
- ffh (DBT49_0002815): signal recognition particle protein [K03106; EC 3.6.5.4]
- ftsY (DBT49_0002805): fused signal recognition particle receptor [K03110]
- yajC (DBT49_0002960): preprotein translocase subunit YajC [K03210]
- yidC (DBT49_0003535): YidC/Oxa1 family membrane protein insertase [K03217]
- yidC (DBT49_0009680): YidC/Oxa1 family membrane protein insertase [K03217]
- DBT49_0000545: S-ribosylhomocysteine lyase [K07173; EC 4.4.1.21]
- DBT49_0001510: peptide ABC transporter substrate-binding protein [K15580]
- DBT49_0005940: peptide ABC transporter substrate-binding protein [K15580]
- DBT49_0009525: peptide ABC transporter substrate-binding protein [K15580]
